Organism: Ancylobacter pratisalsi. Proteins placed by automatic annotation (unreviewed entries).

Sub-pathway: heme O from protoheme
Step 1 of 1: heme o synthase (EC 2.5.1.141). Genes: ctaB (G3A50_15840, A0A6P1YNP2)
  heme b + (2E,6E)-farnesyl diphosphate + H2O = Fe(II)-heme o + diphosphate [RHEA:28070]

Pathway: heme O biosynthesis (porphyrin-containing compound metabolism) in Ancylobacter pratisalsi.
